Organism: Mus musculus (translated from human by orthology)
Evidence: text mining, prediction, high-throughput screens or automatic expansion of pathway diagrams; not curated as such by hand

Text-mined or predicted regulation:
- Mapk14 (Mitogen-activated protein kinase 14) acts on [this gene product] [NetworKIN; PMID 17570479]
- Prkcb (Protein kinase C beta type) acts on [this gene product] [NetworKIN; PMID 17570479]
- Transcription factors without a cited paper, each regulates transcription of [this gene product]: Cebpa, Ctcf, E2f1, E2f4, Egr1, Fos, Foxa1, Gata3, Hnf4a, Runx1, Stat1, Tal1, Tfap2c [PAZAR, DoRothEA confidence D]; Esr1 [ENCODE-proximal, PAZAR, DoRothEA confidence D]; Gabpa, Pax5 [ENCODE-proximal]; Mitf [ARACNe-GTEx, PAZAR, ReMap, DoRothEA confidence B]; Rxra, Satb1, Zbtb11 [ReMap, DoRothEA confidence D]
- Phosphorylation at Ser100 by Akt1 [PhosphoNetworks]; Bmpr1b [PhosphoNetworks]; Chek2 [PhosphoNetworks]; Gsk3b [PhosphoNetworks]; Irak1 [PhosphoNetworks]; Raf1 [PhosphoNetworks]
- Phosphorylation at Ser449 by Gsk3b [KEA; PMID 17570479]; Mapk14 [KEA; PMID 17570479]
- Phosphorylation at Ser464 by Prkcb [KEA; PMID 17570479]

Target: Otud7b
Identifier: B2RUR8
Protein name: OTU domain-containing protein 7B